Cagra.1597s0004 targets
Capsella grandiflora, PlantRegMap

Method: promoter scan with the factor's binding motif, no further support

Genes with the motif in their promoter (1126):
Cagra.1100s0005 Cagra.0228s0009 Cagra.4431s0007 Cagra.5588s0010 Cagra.1632s0032 Cagra.0084s0072 Cagra.0133s0076 Cagra.11327s0005 Cagra.1671s0367 Cagra.1078s0003 Cagra.8285s0001 Cagra.0753s0001 Cagra.0568s0138 Cagra.3744s0015 Cagra.1508s0144 Cagra.3501s0080 Cagra.14151s0004 Cagra.0263s0005 Cagra.3706s0036 Cagra.13316s0004 Cagra.0605s0050 Cagra.4395s0059 Cagra.0110s0012 Cagra.5497s0025 Cagra.0716s0055
Cagra.0338s0008 Cagra.5414s0020 Cagra.2692s0016 Cagra.6624s0012 Cagra.2897s0002 Cagra.0846s0019 Cagra.2495s0002 Cagra.0834s0032 Cagra.3527s0070 Cagra.2771s0013 Cagra.3427s0006 Cagra.1226s0102 Cagra.5013s0007 Cagra.0218s0006 Cagra.11801s0001 Cagra.1225s0012 Cagra.0483s0091 Cagra.0147s0033 Cagra.4138s0030 Cagra.2882s0007 Cagra.8400s0001 Cagra.1742s0018 Cagra.1365s0072 Cagra.2316s0002 Cagra.0114s0022
Cagra.8372s0006 Cagra.0381s0008 Cagra.11546s0009 Cagra.0993s0043 Cagra.0096s0032 Cagra.2654s0006 Cagra.15322s0010 Cagra.1671s0046 Cagra.15822s0005 Cagra.1131s0023 Cagra.0503s0004 Cagra.6420s0005 Cagra.2418s0009 Cagra.2519s0012 Cagra.7974s0003 Cagra.1582s0014 Cagra.4138s0037 Cagra.0569s0032 Cagra.8164s0008 Cagra.5058s0010 Cagra.5958s0001 Cagra.1671s0220 Cagra.5862s0023 Cagra.0844s0035 Cagra.1399s0008
Cagra.1504s0066 Cagra.2654s0001 Cagra.1797s0001 Cagra.0050s0089 Cagra.13389s0004 Cagra.0133s0101 Cagra.2178s0008 Cagra.0946s0005 Cagra.3356s0018 Cagra.0578s0030 Cagra.0716s0015 Cagra.1085s0040 Cagra.5494s0006 Cagra.2420s0005 Cagra.2774s0007 Cagra.2007s0032 Cagra.2179s0023 Cagra.0056s0010 Cagra.2350s0048 Cagra.18855s0001 Cagra.14982s0007 Cagra.2515s0049 Cagra.0824s0056 Cagra.6388s0001 Cagra.1725s0053
Cagra.1671s0331 Cagra.0578s0082 Cagra.21433s0002 Cagra.0542s0020 Cagra.0133s0088 Cagra.0569s0010 Cagra.6170s0009 Cagra.4137s0027 Cagra.2233s0001 Cagra.3954s0020 Cagra.0792s0001 Cagra.6942s0019 Cagra.3823s0009 Cagra.0389s0005 Cagra.0712s0033 Cagra.10188s0001 Cagra.0104s0006 Cagra.3166s0065 Cagra.4326s0015 Cagra.0147s0048 Cagra.9757s0003 Cagra.0239s0012 Cagra.0027s0007 Cagra.3501s0047 Cagra.1671s0210
Cagra.1629s0067 Cagra.0645s0007 Cagra.0495s0059 Cagra.9566s0001 Cagra.0081s0002 Cagra.0834s0047 Cagra.0402s0082 Cagra.7094s0022 Cagra.2350s0057 Cagra.6307s0001 Cagra.10063s0001 Cagra.0628s0005 Cagra.6197s0007 Cagra.4006s0004 Cagra.1390s0037 Cagra.13475s0003 Cagra.13082s0001 Cagra.0594s0010 Cagra.1822s0002 Cagra.0824s0002 Cagra.0596s0007 Cagra.1718s0020 Cagra.0068s0013 Cagra.0628s0002 Cagra.2481s0010
Cagra.1626s0016 Cagra.7993s0011 Cagra.15722s0001 Cagra.2495s0006 Cagra.1202s0004 Cagra.3395s0002 Cagra.6307s0006 Cagra.3954s0008 Cagra.6181s0002 Cagra.1961s0077 Cagra.0402s0007 Cagra.1301s0014 Cagra.23565s0012 Cagra.0926s0007 Cagra.2991s0030 Cagra.1443s0013 Cagra.1036s0023 Cagra.9128s0002 Cagra.1961s0069 Cagra.26401s0001 Cagra.8986s0007 Cagra.3782s0020 Cagra.1043s0021 Cagra.6333s0009 Cagra.0897s0049
Cagra.5650s0004 Cagra.0769s0003 Cagra.0568s0005 Cagra.0133s0041 Cagra.0026s0051 Cagra.0993s0022 Cagra.22881s0001 Cagra.0263s0017 Cagra.4395s0082 Cagra.4153s0015 Cagra.1211s0011 Cagra.5346s0002 Cagra.0690s0031 Cagra.4845s0008 Cagra.2175s0011 Cagra.17899s0002 Cagra.2117s0056 Cagra.3166s0019 Cagra.1013s0022 Cagra.2848s0055 Cagra.8123s0004 Cagra.21883s0004 Cagra.2117s0040 Cagra.0096s0043 Cagra.20893s0010
Cagra.21675s0001 Cagra.18121s0015 Cagra.0402s0055 Cagra.1036s0039 Cagra.1968s0073 Cagra.0664s0007 Cagra.0094s0011 Cagra.0808s0012 Cagra.8153s0001 Cagra.4003s0001 Cagra.0567s0007 Cagra.0202s0028 Cagra.1429s0001 Cagra.5163s0001 Cagra.0218s0004 Cagra.2240s0038 Cagra.5647s0022 Cagra.5414s0016 Cagra.15997s0001 Cagra.8372s0004 Cagra.4395s0201 Cagra.2238s0048 Cagra.1954s0017 Cagra.1336s0016 Cagra.1194s0060
Cagra.4237s0020 Cagra.0216s0024 Cagra.5641s0004 Cagra.0096s0044 Cagra.0605s0064 Cagra.4395s0126 Cagra.3373s0012 Cagra.0255s0014 Cagra.0925s0076 Cagra.0007s0028 Cagra.28108s0001 Cagra.0926s0080 Cagra.4908s0002 Cagra.0821s0001 Cagra.9017s0002 Cagra.23907s0008 Cagra.2519s0024 Cagra.3050s0002 Cagra.7286s0011 Cagra.0612s0009 Cagra.1562s0047 Cagra.3467s0017 Cagra.3359s0006 Cagra.1125s0011 Cagra.0495s0068
Cagra.2468s0009 Cagra.13025s0010 Cagra.0004s0025 Cagra.9757s0002 Cagra.0846s0002 Cagra.3166s0049 Cagra.0434s0031 Cagra.1336s0021 Cagra.0218s0005 Cagra.7974s0009 Cagra.4978s0002 Cagra.0596s0040 Cagra.1189s0053 Cagra.2098s0006 Cagra.0086s0042 Cagra.1317s0046 Cagra.0844s0008 Cagra.0381s0003 Cagra.2374s0022 Cagra.0753s0003 Cagra.24049s0001 Cagra.1209s0010 Cagra.2516s0030 Cagra.15225s0004 Cagra.1850s0004
Cagra.9017s0005 Cagra.0096s0072 Cagra.8164s0001 Cagra.6617s0003 Cagra.1671s0197 Cagra.0133s0022 Cagra.10445s0008 Cagra.0050s0059 Cagra.10613s0002 Cagra.1725s0119 Cagra.2350s0047 Cagra.2346s0010 Cagra.0824s0001 Cagra.1725s0007 Cagra.0316s0074 Cagra.0493s0001 Cagra.1961s0096 Cagra.3527s0071 Cagra.6164s0006 Cagra.2836s0002 Cagra.1642s0071 Cagra.4395s0146 Cagra.1582s0015 Cagra.1365s0097 Cagra.0993s0064
Cagra.16111s0011 Cagra.25833s0001 Cagra.2281s0022 Cagra.2848s0016 Cagra.2882s0002 Cagra.0926s0111 Cagra.21859s0001 Cagra.1111s0019 Cagra.4205s0014 Cagra.2179s0003 Cagra.3356s0049 Cagra.1013s0050 Cagra.1043s0033 Cagra.5497s0020 Cagra.3501s0115 Cagra.2007s0053 Cagra.1707s0017 Cagra.1626s0035 Cagra.2240s0025 Cagra.0824s0037 Cagra.1365s0022 Cagra.0147s0027 Cagra.2897s0005 Cagra.8372s0002 Cagra.0050s0090
Cagra.15365s0002 Cagra.0487s0005 Cagra.0535s0007 Cagra.2281s0021 Cagra.0096s0067 Cagra.3501s0081 Cagra.0448s0049 Cagra.6314s0001 Cagra.0566s0008 Cagra.0179s0015 Cagra.1317s0038 Cagra.1822s0063 Cagra.0796s0029 Cagra.0391s0004 Cagra.1365s0027 Cagra.6845s0074 Cagra.11658s0003 Cagra.2350s0097 Cagra.7094s0003 Cagra.3517s0017 Cagra.6863s0001 Cagra.3745s0007 Cagra.9568s0002 Cagra.1225s0099 Cagra.0147s0012
Cagra.2920s0010 Cagra.0531s0014 Cagra.1629s0025 Cagra.1131s0001 Cagra.0228s0066 Cagra.14002s0009 Cagra.3402s0002 Cagra.0007s0089 Cagra.21675s0002 Cagra.0114s0016 Cagra.2826s0005 Cagra.0608s0002 Cagra.2104s0030 Cagra.1595s0025 Cagra.2329s0004 Cagra.8563s0002 Cagra.2991s0008 Cagra.1952s0030 Cagra.5928s0002 Cagra.1189s0031 Cagra.1148s0013 Cagra.1618s0005 Cagra.1671s0212 Cagra.3807s0013 Cagra.2104s0009
Cagra.1310s0009 Cagra.2622s0019 Cagra.0380s0039 Cagra.24531s0001 Cagra.6066s0008 Cagra.3359s0010 Cagra.7993s0012 Cagra.2356s0002 Cagra.7654s0002 Cagra.0455s0003 Cagra.1561s0014 Cagra.12206s0013 Cagra.8085s0007 Cagra.8632s0004 Cagra.6263s0002 Cagra.2098s0077 Cagra.0050s0002 Cagra.1629s0012 Cagra.28927s0001 Cagra.5575s0007 Cagra.0690s0013 Cagra.0596s0015 Cagra.2374s0030 Cagra.2179s0029 Cagra.0255s0013
Cagra.5647s0057 Cagra.4137s0035 Cagra.2935s0018 Cagra.2281s0019 Cagra.0888s0007 Cagra.3517s0042 Cagra.0605s0099 Cagra.6624s0025 Cagra.18315s0007 Cagra.13895s0002 Cagra.2098s0007 Cagra.7717s0002 Cagra.4395s0173 Cagra.15509s0001 Cagra.8942s0003 Cagra.0569s0035 Cagra.2324s0003 Cagra.4091s0004 Cagra.4169s0001 Cagra.0454s0015 Cagra.1062s0053 Cagra.4396s0045 Cagra.1536s0013 Cagra.1582s0012 Cagra.2178s0009
Cagra.3834s0005 Cagra.10862s0002 Cagra.0427s0005 Cagra.6942s0011 Cagra.1772s0024 Cagra.1317s0055 Cagra.7094s0004 Cagra.11552s0001 Cagra.0463s0007 Cagra.2314s0003 Cagra.8551s0006 Cagra.4408s0004 Cagra.2108s0006 Cagra.0133s0093 Cagra.14900s0005 Cagra.0821s0002 Cagra.0427s0001 Cagra.0666s0006 Cagra.14923s0001 Cagra.6845s0077 Cagra.1642s0069 Cagra.4137s0030 Cagra.4395s0130 Cagra.2306s0006 Cagra.6777s0011
Cagra.9781s0001 Cagra.0701s0025 Cagra.5641s0062 Cagra.2636s0004 Cagra.2178s0004 Cagra.1125s0012 Cagra.2235s0030 Cagra.1261s0008 Cagra.0434s0015 Cagra.3517s0047 Cagra.0993s0094 Cagra.3356s0069 Cagra.4497s0018 Cagra.1968s0085 Cagra.3517s0036 Cagra.8005s0021 Cagra.2641s0020 Cagra.2776s0018 Cagra.0925s0007 Cagra.1504s0010 Cagra.1360s0004 Cagra.1317s0051 Cagra.11546s0003 Cagra.2374s0044 Cagra.2761s0002
Cagra.4395s0156 Cagra.4138s0010 Cagra.0248s0122 Cagra.4006s0018 Cagra.0664s0037 Cagra.1008s0001 Cagra.0594s0006 Cagra.2275s0001 Cagra.2515s0048 Cagra.1642s0039 Cagra.9536s0005 Cagra.4554s0003 Cagra.3126s0010 Cagra.5120s0012 Cagra.14303s0005 Cagra.6016s0001 Cagra.1696s0008 Cagra.2236s0030 Cagra.6845s0066 Cagra.5447s0004 Cagra.5650s0010 Cagra.6575s0001 Cagra.1671s0076 Cagra.4715s0003 Cagra.0824s0053
Cagra.0578s0034 Cagra.3631s0009 Cagra.1195s0012 Cagra.4328s0001 Cagra.2281s0031 Cagra.0277s0030 Cagra.1707s0011 Cagra.4396s0030 Cagra.2767s0002 Cagra.0154s0019 Cagra.2519s0054 Cagra.17828s0001 Cagra.8062s0002 Cagra.4091s0023 Cagra.0110s0006 Cagra.3356s0041 Cagra.22718s0002 Cagra.2455s0003 Cagra.3807s0020 Cagra.1629s0035 Cagra.1085s0080 Cagra.0550s0003 Cagra.2306s0007 Cagra.2350s0049 Cagra.1399s0005
Cagra.0844s0001 Cagra.0450s0034 Cagra.0380s0038 Cagra.16435s0021 Cagra.2098s0022 Cagra.8404s0003 Cagra.2108s0001 Cagra.4214s0002 Cagra.12562s0001 Cagra.1777s0019 Cagra.0050s0055 Cagra.7167s0013 Cagra.0578s0004 Cagra.0796s0013 Cagra.2455s0007 Cagra.0736s0015 Cagra.0993s0012 Cagra.1305s0023 Cagra.10175s0006 Cagra.0096s0088 Cagra.1742s0008 Cagra.2564s0003 Cagra.3373s0001 Cagra.0495s0040 Cagra.0775s0003
Cagra.0133s0006 Cagra.2240s0039 Cagra.2243s0002 Cagra.1850s0032 Cagra.1725s0107 Cagra.0301s0105 Cagra.0228s0029 Cagra.3264s0013 Cagra.15036s0057 Cagra.2350s0042 Cagra.1036s0043 Cagra.11064s0001 Cagra.1707s0004 Cagra.15322s0011 Cagra.1725s0082 Cagra.1968s0111 Cagra.2171s0016 Cagra.2350s0107 Cagra.12428s0004 Cagra.0173s0010 Cagra.0096s0009 Cagra.2207s0003 Cagra.3467s0016 Cagra.3467s0036 Cagra.17108s0002
Cagra.0917s0035 Cagra.0568s0144 Cagra.20806s0001 Cagra.0799s0013 Cagra.1535s0012 Cagra.1671s0198 Cagra.9128s0004 Cagra.1725s0046 Cagra.4138s0029 Cagra.0926s0091 Cagra.6814s0001 Cagra.1671s0118 Cagra.0316s0006 Cagra.6369s0005 Cagra.1195s0013 Cagra.1945s0001 Cagra.1078s0011 Cagra.28253s0002 Cagra.2460s0036 Cagra.20971s0001 Cagra.0380s0001 Cagra.1008s0002 Cagra.4845s0006 Cagra.0568s0190 Cagra.1232s0012
Cagra.24457s0001 Cagra.0635s0003 Cagra.2552s0010 Cagra.1822s0038 Cagra.1671s0130 Cagra.0578s0010 Cagra.6748s0001 Cagra.8005s0006 Cagra.2240s0027 Cagra.3527s0054 Cagra.1525s0002 Cagra.1033s0012 Cagra.13393s0002 Cagra.4031s0036 Cagra.6369s0008 Cagra.0084s0073 Cagra.1595s0004 Cagra.1671s0028 Cagra.3527s0025 Cagra.0248s0014 Cagra.3356s0021 Cagra.0007s0045 Cagra.6034s0004 Cagra.12117s0001 Cagra.8996s0008
Cagra.3501s0083 Cagra.0897s0073 Cagra.11896s0001 Cagra.0084s0007 Cagra.1671s0009 Cagra.2636s0011 Cagra.0897s0087 Cagra.0568s0240 Cagra.1850s0028 Cagra.0248s0019 Cagra.1595s0019 Cagra.0133s0013 Cagra.3527s0004 Cagra.2654s0011 Cagra.18092s0001 Cagra.11546s0008 Cagra.2175s0014 Cagra.8209s0001 Cagra.0094s0018 Cagra.0495s0015 Cagra.2374s0012 Cagra.0003s0001 Cagra.5494s0008 Cagra.9568s0003 Cagra.8074s0001
Cagra.1189s0012 Cagra.0380s0022 Cagra.6263s0009 Cagra.1968s0109 Cagra.0751s0016 Cagra.6362s0002 Cagra.8807s0003 Cagra.1642s0015 Cagra.1268s0044 Cagra.0578s0088 Cagra.0542s0019 Cagra.1671s0234 Cagra.2117s0012 Cagra.3823s0003 Cagra.1372s0025 Cagra.0551s0021 Cagra.0084s0061 Cagra.0998s0017 Cagra.1642s0086 Cagra.0402s0070 Cagra.0050s0006 Cagra.1225s0014 Cagra.0248s0008 Cagra.7974s0007 Cagra.2519s0044
Cagra.5557s0006 Cagra.22732s0001 Cagra.1626s0045 Cagra.1772s0023 Cagra.4205s0013 Cagra.1036s0002 Cagra.0897s0041 Cagra.0001s0017 Cagra.3652s0002 Cagra.12450s0003 Cagra.0596s0024 Cagra.0255s0017 Cagra.0686s0068 Cagra.6254s0006 Cagra.23063s0002 Cagra.0380s0074 Cagra.5341s0002 Cagra.3782s0035 Cagra.0820s0004 Cagra.3807s0036 Cagra.0686s0074 Cagra.4396s0024 Cagra.2381s0001 Cagra.0248s0127 Cagra.2622s0045
Cagra.0086s0028 Cagra.2346s0022 Cagra.0666s0037 Cagra.10304s0023 Cagra.28200s0002 Cagra.1085s0030 Cagra.0686s0035 Cagra.3782s0023 Cagra.2261s0010 Cagra.4909s0029 Cagra.9801s0001 Cagra.3181s0005 Cagra.0277s0015 Cagra.1838s0029 Cagra.2350s0099 Cagra.3467s0043 Cagra.1934s0001 Cagra.1508s0055 Cagra.0570s0038 Cagra.3957s0017 Cagra.2460s0005 Cagra.3641s0014 Cagra.7094s0005 Cagra.1483s0001 Cagra.1504s0002
Cagra.7242s0007 Cagra.1517s0003 Cagra.4097s0001 Cagra.5478s0006 Cagra.10304s0002 Cagra.10510s0009 Cagra.6133s0033 Cagra.9281s0002 Cagra.0612s0068 Cagra.0483s0069 Cagra.0004s0001 Cagra.2381s0013 Cagra.0277s0002 Cagra.0878s0001 Cagra.3501s0069 Cagra.0534s0039 Cagra.2636s0014 Cagra.1508s0147 Cagra.1809s0003 Cagra.12385s0008 Cagra.4845s0009 Cagra.0824s0132 Cagra.6845s0033 Cagra.0891s0026 Cagra.1822s0087
Cagra.1670s0009 Cagra.4395s0090 Cagra.0026s0044 Cagra.4082s0017 Cagra.0993s0019 Cagra.1383s0049 Cagra.0301s0020 Cagra.6133s0026 Cagra.2584s0007 Cagra.6845s0063 Cagra.3782s0021 Cagra.1961s0092 Cagra.2179s0057 Cagra.2623s0002 Cagra.0932s0012 Cagra.1696s0033 Cagra.1085s0008 Cagra.24395s0003 Cagra.0352s0027 Cagra.1968s0010 Cagra.1535s0010 Cagra.7286s0010 Cagra.1226s0042 Cagra.2346s0018 Cagra.2858s0001
Cagra.0154s0024 Cagra.1562s0011 Cagra.1629s0088 Cagra.0807s0013 Cagra.0133s0086 Cagra.14711s0004 Cagra.0824s0099 Cagra.7534s0004 Cagra.0569s0028 Cagra.3501s0168 Cagra.4327s0004 Cagra.4715s0010 Cagra.1415s0013 Cagra.0338s0003 Cagra.1036s0047 Cagra.6942s0031 Cagra.1013s0020 Cagra.5146s0004 Cagra.2420s0003 Cagra.3528s0011 Cagra.2027s0005 Cagra.0050s0019 Cagra.0352s0034 Cagra.0897s0072 Cagra.4643s0007
Cagra.1004s0003 Cagra.6133s0024 Cagra.0891s0007 Cagra.3374s0001 Cagra.0993s0051 Cagra.0239s0032 Cagra.0567s0016 Cagra.0716s0064 Cagra.2179s0030 Cagra.3364s0014 Cagra.1427s0010 Cagra.4909s0008 Cagra.4243s0012 Cagra.3542s0006 Cagra.4399s0014 Cagra.11598s0003 Cagra.21986s0005 Cagra.5641s0022 Cagra.8477s0012 Cagra.4006s0035 Cagra.0570s0026 Cagra.6378s0001 Cagra.2519s0020 Cagra.5641s0005 Cagra.14900s0002
Cagra.0551s0045 Cagra.0926s0112 Cagra.16577s0001 Cagra.3366s0014 Cagra.4093s0016 Cagra.10512s0001 Cagra.0568s0111 Cagra.4395s0216 Cagra.2905s0007 Cagra.9070s0001 Cagra.0562s0051 Cagra.15959s0001 Cagra.0228s0069 Cagra.2692s0017 Cagra.2622s0011 Cagra.3834s0009 Cagra.2925s0014 Cagra.0448s0006 Cagra.0255s0012 Cagra.6722s0004 Cagra.0568s0125 Cagra.0450s0010 Cagra.0495s0041 Cagra.0701s0009 Cagra.0926s0101
Cagra.0133s0023 Cagra.2236s0024 Cagra.4415s0004 Cagra.0943s0008 Cagra.3166s0048 Cagra.6622s0001 Cagra.8996s0014 Cagra.0645s0006 Cagra.0133s0012 Cagra.3501s0106 Cagra.1383s0077 Cagra.8005s0010 Cagra.6942s0036 Cagra.6254s0020 Cagra.0568s0166 Cagra.2213s0005 Cagra.1772s0015 Cagra.0007s0093 Cagra.0769s0022 Cagra.1772s0014 Cagra.0096s0002 Cagra.17341s0002 Cagra.15158s0005 Cagra.1876s0005 Cagra.0053s0024
Cagra.1209s0003 Cagra.0551s0055 Cagra.2662s0007 Cagra.4395s0060 Cagra.0897s0088 Cagra.0542s0055 Cagra.4694s0003 Cagra.4031s0018 Cagra.1261s0007 Cagra.1671s0379 Cagra.2374s0011 Cagra.8496s0002 Cagra.0001s0009 Cagra.0228s0028 Cagra.1078s0012 Cagra.3364s0011 Cagra.0535s0004 Cagra.0796s0014 Cagra.1838s0019 Cagra.0402s0035 Cagra.0277s0014 Cagra.3402s0003 Cagra.1131s0009 Cagra.0578s0045 Cagra.1777s0025
Cagra.0824s0106 Cagra.0612s0103 Cagra.1671s0112 Cagra.1629s0036 Cagra.8250s0001 Cagra.23907s0010 Cagra.0860s0008 Cagra.5647s0013 Cagra.6745s0012 Cagra.0268s0014 Cagra.1508s0170 Cagra.3782s0016 Cagra.6122s0002 Cagra.12428s0009 Cagra.0147s0041 Cagra.1268s0047 Cagra.0004s0027 Cagra.0876s0007 Cagra.17341s0001 Cagra.0684s0014 Cagra.1961s0016 Cagra.1157s0010 Cagra.5249s0027 Cagra.10198s0002 Cagra.13359s0002
Cagra.0179s0001 Cagra.0917s0059 Cagra.9701s0001 Cagra.1189s0024 Cagra.0050s0062 Cagra.0134s0008 Cagra.0926s0106 Cagra.9553s0008 Cagra.5013s0005 Cagra.0712s0032 Cagra.0922s0005 Cagra.1111s0021 Cagra.4648s0001 Cagra.0277s0024 Cagra.3501s0141 Cagra.1111s0018 Cagra.2181s0001 Cagra.0578s0091 Cagra.5222s0003 Cagra.2519s0052 Cagra.8986s0004 Cagra.0026s0078 Cagra.0301s0027 Cagra.0926s0036 Cagra.1637s0002
Cagra.6369s0007 Cagra.3356s0053 Cagra.4138s0026 Cagra.0026s0060 Cagra.4497s0011 Cagra.0946s0031 Cagra.18386s0001 Cagra.3706s0038 Cagra.0551s0060 Cagra.0228s0054 Cagra.1961s0086 Cagra.1725s0138 Cagra.1194s0020 Cagra.1632s0028 Cagra.0925s0044 Cagra.17308s0005 Cagra.4395s0092 Cagra.1472s0008 Cagra.4395s0149 Cagra.1645s0001 Cagra.1671s0180 Cagra.0342s0021 Cagra.3501s0169 Cagra.4290s0008 Cagra.12326s0002
Cagra.0084s0002 Cagra.0434s0038 Cagra.0417s0003 Cagra.1777s0028 Cagra.0090s0013 Cagra.0542s0010 Cagra.0402s0006 Cagra.2991s0006 Cagra.5742s0016 Cagra.0753s0025 Cagra.1995s0007 Cagra.12385s0004 Cagra.1504s0023 Cagra.3264s0011 Cagra.9781s0002 Cagra.2093s0004 Cagra.16630s0007 Cagra.2108s0007 Cagra.1912s0004 Cagra.1984s0003 Cagra.1757s0012 Cagra.0433s0003 Cagra.0327s0004 Cagra.12562s0003 Cagra.3527s0041
Cagra.14711s0001 Cagra.24395s0004 Cagra.0447s0011 Cagra.1562s0027 Cagra.0690s0055 Cagra.0568s0167 Cagra.0578s0071 Cagra.6254s0014 Cagra.5070s0009 Cagra.3055s0012 Cagra.0568s0015 Cagra.7127s0005 Cagra.4003s0043 Cagra.1671s0399 Cagra.1383s0047 Cagra.3641s0012 Cagra.1361s0039 Cagra.18574s0001 Cagra.2350s0091 Cagra.0147s0073 Cagra.4395s0150 Cagra.4961s0003 Cagra.0612s0023 Cagra.1336s0019 Cagra.2460s0051
Cagra.1361s0041 Cagra.0712s0029 Cagra.0352s0025 Cagra.1062s0011 Cagra.4395s0187 Cagra.23907s0009 Cagra.2346s0019 Cagra.7786s0009 Cagra.1255s0006 Cagra.7534s0003 Cagra.2714s0001 Cagra.11546s0010 Cagra.23565s0009 Cagra.1561s0030 Cagra.5588s0012 Cagra.2858s0005 Cagra.7254s0014 Cagra.1031s0001 Cagra.1582s0001 Cagra.2495s0017 Cagra.14002s0005 Cagra.2925s0002 Cagra.0635s0008 Cagra.0612s0073 Cagra.1850s0026
Cagra.2346s0016 Cagra.1595s0018 Cagra.1671s0194 Cagra.2870s0001 Cagra.0566s0001 Cagra.0114s0052 Cagra.1626s0015 Cagra.4190s0015 Cagra.0483s0068 Cagra.0248s0087 Cagra.1157s0027 Cagra.1681s0009 Cagra.0026s0014 Cagra.1013s0021 Cagra.2438s0009 Cagra.0897s0050 Cagra.1725s0010 Cagra.5641s0071 Cagra.7786s0008 Cagra.2374s0043 Cagra.0050s0122 Cagra.0391s0007 Cagra.20992s0002 Cagra.1393s0006 Cagra.0993s0063
Cagra.4491s0004 Cagra.0542s0030 Cagra.0007s0090 Cagra.0248s0116 Cagra.1569s0006 Cagra.2776s0019 Cagra.4082s0028 Cagra.3373s0049 Cagra.1670s0008 Cagra.2197s0014 Cagra.6186s0001 Cagra.2346s0012 Cagra.15036s0052 Cagra.2991s0051 Cagra.9757s0008 Cagra.0551s0039 Cagra.0239s0037 Cagra.9908s0003 Cagra.2346s0013 Cagra.1508s0172 Cagra.2300s0001 Cagra.3631s0008 Cagra.3449s0004 Cagra.4554s0006 Cagra.4190s0009
Cagra.0086s0013 Cagra.1659s0001 Cagra.0216s0002 Cagra.0568s0010 Cagra.0993s0066 Cagra.9490s0001 Cagra.15036s0034 Cagra.0210s0015 Cagra.0684s0038 Cagra.2455s0002 Cagra.0844s0013 Cagra.2694s0003 Cagra.1036s0061 Cagra.8915s0001 Cagra.0003s0037 Cagra.1225s0128 Cagra.1671s0011 Cagra.0248s0027 Cagra.8996s0007 Cagra.4936s0001 Cagra.4273s0003 Cagra.7167s0012 Cagra.1036s0062 Cagra.2257s0001 Cagra.1757s0004
Cagra.0001s0020
